Pentose and glucuronate interconversions in Cryptococcus neoformans
Subsystem of Cryptococcus neoformans var. grubii H99 (sysyboom/iCNG99), a genome-scale metabolic model of Cryptococcus neoformans. It holds 28 reactions and 35 genes.

1. D-Xylonate hydro-lyase (R02429_c), EC 4.2.1.82
   D-Xylonate → H2O + 2-Dehydro-3-deoxy-D-xylonate  (cytoplasm)
   Genes: CNAG_06540
   Note: homology;annotation

2. 2,5-dioxopentanoate:NADP+ 5-oxidoreductase (R00264_c), EC 1.2.1.3, 1.2.1.26
   NADP+ + H2O + 2,5-Dioxopentanoate → NADPH + 2 H+ + 2-Oxoglutarate  (cytoplasm)
   Genes: CNAG_06010 or CNAG_06018 or CNAG_01078 or CNAG_05113 or CNAG_06628
   Note: homology;annotation

3. 2,5-dioxopentanoate:NADP+ 5-oxidoreductase (R00264_m), EC 1.2.1.3, 1.2.1.26
   NADP+ + H2O + 2,5-Dioxopentanoate → NADPH + 2 H+ + 2-Oxoglutarate  (mitochondria)
   Genes: CNAG_06010 or CNAG_06018 or CNAG_01078 or CNAG_05113 or CNAG_06628
   Note: homology;annotation

4. 2-dehydro-3-deoxy-L-galactonate L-glyceraldehyde-lyase (pyruvate-forming) (R10550_n), EC 4.1.2.54
   2-Dehydro-3-deoxy-L-galactonate ⇌ Pyruvate + L-Glyceraldehyde  (nucleus)
   Genes: CNAG_03280 or CNAG_02781 or CNAG_04346

5. D-arabinitol:NAD+ 2-oxidoreductase (D-ribulose-forming) (R07134_m), EC 1.1.1.250
   NAD+ + D-Arabitol ⇌ NADH + H+ + D-Ribulose  (mitochondria)
   Genes: CNAG_02925
   Note: homology;annotation

6. L-gulonate:NADP+ 6-oxidoreductase (R01481_c), EC 1.1.1.2, 1.1.1.19
   NADPH + H+ + D-Glucuronate → NADP+ + L-Gulonate  (cytoplasm)
   Genes: CNAG_02903 or CNAG_01896 or CNAG_01955 or CNAG_02478 or CNAG_03983 or CNAG_01257
   Note: homology;annotation

7. L-gulonate:NADP+ 6-oxidoreductase (R01481_p), EC 1.1.1.2, 1.1.1.19
   NADPH + H+ + D-Glucuronate → NADP+ + L-Gulonate  (peroxisome)
   Genes: CNAG_02903 or CNAG_01896 or CNAG_01955 or CNAG_02478 or CNAG_03983 or CNAG_01257
   Note: homology;annotation

8. UTP:alpha-D-glucose-1-phosphate uridylyltransferase (R00289_c), EC 2.7.7.9, 2.7.7.64
   UTP + D-Glucose 1-phosphate ⇌ UDP-glucose + Diphosphate  (cytoplasm)
   Genes: CNAG_02748
   Note: homology;annotation

9. UDP-glucose:NAD+ 6-oxidoreductase (R00286_c), EC 1.1.1.22
   UDP-glucose + 2 NAD+ + H2O → UDP-glucuronate + 2 NADH + 3 H+  (cytoplasm)
   Genes: CNAG_04969
   Note: homology;annotation

10. D-xylose:NADP+ 1-oxidoreductase (R01430_c), EC 1.1.1.179
   NADP+ + D-Xylose ⇌ NADPH + H+ + D-Xylonolactone  (cytoplasm)
   Genes: CNAG_02052
   Note: homology;annotation

11. L-arabinitol:NAD+ 4-oxidoreductase (L-xylulose-forming) (R01903_c), EC 1.1.1.12
   NAD+ + L-Arabitol ⇌ NADH + L-Xylulose + H+  (cytoplasm)
   Genes: CNAG_01949 or CNAG_05658
   Note: homology;annotation

12. xylitol:NAD+ oxidoreductase (R09477_c), EC 1.1.1.307, 1.1.1.430
   NADH + H+ + D-Xylose → Xylitol + NAD+  (cytoplasm)
   Genes: CNAG_01896 or CNAG_03983

13. xylitol:NAD+ 2-oxidoreductase (D-xylulose-forming) (R01896_c), EC 1.1.1.9, 1.1.1.14
   Xylitol + NAD+ ⇌ NADH + H+ + D-Xylulose  (cytoplasm)
   Genes: CNAG_06977 or CNAG_05658 or CNAG_04677 or CNAG_07589 or CNAG_00115 or CNAG_01949 or CNAG_00269
   Note: homology;annotation

14. ATP:D-xylulose 5-phosphotransferase (R01639_c), EC 2.7.1.17
   D-Xylulose + ATP → H+ + D-Xylulose 5-phosphate + ADP  (cytoplasm)
   Genes: CNAG_05243
   Note: homology;annotation

15. D-Ribulose-5-phosphate 3-epimerase (R01529_c), EC 5.1.3.1
   D-Ribulose 5-phosphate ⇌ D-Xylulose 5-phosphate  (cytoplasm)
   Genes: CNAG_00684
   Note: homology;annotation

16. xylitol:NADP+ oxidoreductase (R01431_c), EC 1.1.1.21, 1.1.1.307, 1.1.1.431
   NADPH + H+ + D-Xylose → Xylitol + NADP+  (cytoplasm)
   Genes: CNAG_01896 or CNAG_02478 or CNAG_05024 or CNAG_03983 or CNAG_01257

17. L-Arabitol:NADP+ 1-oxidoreductase (R01759_c), EC 1.1.1.21, 1.1.1.-
   NADP+ + L-Arabitol ⇌ NADPH + L-Arabinose + H+  (cytoplasm)
   Genes: CNAG_01896 or CNAG_02478 or CNAG_05024 or CNAG_03983 or CNAG_01257

18. L-Arabitol:NAD+ 1-oxidoreductase (R01758_c), EC 1.1.1.21, 1.1.1.-
   NAD+ + L-Arabitol ⇌ NADH + L-Arabinose + H+  (cytoplasm)
   Genes: CNAG_01257 or CNAG_02478 or CNAG_01896 or CNAG_03983

19. rxn05122 (R07413_ex), EC 3.2.1.67
   H2O + Digalacturonate → 2 D-Galacturonate  (extracellular)
   Genes: CNAG_01758
   Note: homology;annotation

20. D-arabinitol:NADP+ oxidoreductase (R07143_c), EC 1.1.1.287
   NADP+ + D-Arabitol → NADPH + H+ + D-Xylulose  (cytoplasm)
   Genes: CNAG_01558
   Note: homology;annotation

21. D-arabinitol:NADP+ oxidoreductase (R07144_c), EC 1.1.1.287
   NADP+ + D-Arabitol → NADPH + H+ + D-Ribulose  (cytoplasm)
   Genes: CNAG_01558
   Note: homology;annotation

22. ATP:D-ribulose 5-phosphotransferase (R01526_c), EC 2.7.1.16, 2.7.1.47
   D-Ribulose + ATP → H+ + D-Ribulose 5-phosphate + ADP  (cytoplasm)
   Genes: CNAG_04631
   Note: homology;annotation

23. L-galactonate:NADP+ oxidoreductase (R07676_c), EC 1.1.1.365, 1.1.1.-
   NADPH + H+ + D-Galacturonate → NADP+ + L-Galactonate  (cytoplasm)
   Genes: CNAG_01540 or CNAG_01257 or CNAG_01896
   Note: homology;annotation

24. L-galactonate hydro-lyase (2-dehydro-3-deoxy-L-galactonate-forming) (R10532_c), EC 4.2.1.146
   L-Galactonate → H2O + 2-Dehydro-3-deoxy-L-galactonate  (cytoplasm)
   Genes: CNAG_03599

25. 2-dehydro-3-deoxy-L-galactonate L-glyceraldehyde-lyase (pyruvate-forming) (R10550_c), EC 4.1.2.54
   2-Dehydro-3-deoxy-L-galactonate ⇌ Pyruvate + L-Glyceraldehyde  (cytoplasm)
   Genes: CNAG_03280 or CNAG_02781 or CNAG_04346

26. glycerol:NADP+ oxidoreductase (D/L-glyceraldehyde-forming) (R10563_c), EC 1.1.1.372
   NADPH + L-Glyceraldehyde + H+ → NADP+ + Glycerol  (cytoplasm)
   Genes: CNAG_03983
   Note: homology;annotation

27. L-galactonate:NAD+ oxidoreductase (R10565_c), EC 1.1.1.-
   NADH + H+ + D-Galacturonate → NAD+ + L-Galactonate  (cytoplasm)
   Genes: CNAG_01540
   Note: homology;annotation

28. 2-Dehydro-3-deoxy-D-gluconate:NAD+ 5-oxidoreductase (R01542_c), EC 1.1.1.125, 1.1.1.127
   NAD+ + 2-Dehydro-3-deoxy-D-gluconate ⇌ NADH + H+ + (4S)-4,6-Dihydroxy-2,5-dioxohexanoate  (cytoplasm)
   Genes: CNAG_00126
   Note: homology;annotation